Organism: Lotus japonicus
Source: MapMan bin assignment (MapMan store resource 543)

Genes assigned to this bin (2):
- lotjagi3g1v0012000
- lotjagi3g1v0359300

MapMan bin: Coenzyme metabolism > iron-sulfur cluster assembly machinery > mitochondrial ISC system > assembly phase > glutaredoxin maturation factor (GRXS15)
Identifier: 7.11.2.1.7
Parent bin: Coenzyme metabolism > iron-sulfur cluster assembly machinery > mitochondrial ISC system > assembly phase
